Betaine biosynthesis via choline pathway in marine gamma proteobacterium HTCC2143

Class: Amine and polyamine biosynthesis. Proteins placed by automatic annotation (unreviewed entries).

Sub-pathway: betaine from betaine aldehyde
Step 1 of 1: betaine-aldehyde dehydrogenase (EC 1.2.1.8); choline dehydrogenase (EC 1.1.99.1). Genes: betA (GP2143_05665, A0YBI3)
  betaine aldehyde + NAD(+) + H2O = glycine betaine + NADH + 2 H(+) [RHEA:15305]
  choline + A = betaine aldehyde + AH2 [RHEA:17433]
